Organism: Dorea phocaeensis. Proteins placed by automatic annotation (unreviewed entries).

Member: ribonucleoside-diphosphate reductase (EC 1.17.4.1). Genes: G5A66_03870 (A0A850HEA3), G5A66_03875 (A0A850HHE0)
  a 2'-deoxyribonucleoside 5'-diphosphate + [thioredoxin]-disulfide + H2O = a ribonucleoside 5'-diphosphate + [thioredoxin]-dithiol [RHEA:23252]

Pathway: DNA replication (genetic information processing) in Dorea phocaeensis.
